Organism: Streptomyces mesophilus. Proteins placed by automatic annotation (unreviewed entries).

Other members. Genes: menC (G6045_06480, A0A6G4XCR6)

Pathway: 1,4-dihydroxy-2-naphthoate biosynthesis (quinol/quinone metabolism) in Streptomyces mesophilus.
